A KEGG organism pathway
Organism: Plasmodium adleri (Eukaryotes > Protists > Alveolates > Apicomplexans)
Projected from a reference pathway through KEGG orthologs, so not all of it need apply to this organism.

[Reaction sequence 1]
1. Ethanolamine => Ethanolamine phosphate. ATP + Ethanolamine <=> ADP + Ethanolamine phosphate (R01468, EC 2.7.1.82). Catalysed by ethanolamine kinase: PADL01_1122800 (39742473).
2. Ethanolamine phosphate => CDP-ethanolamine. CTP + Ethanolamine phosphate <=> Diphosphate + CDP-ethanolamine (R02038, EC 2.7.7.14). Catalysed by ethanolamine-phosphate cytidylyltransferase: PADL01_1346800 (39743714).
3. CDP-ethanolamine => Phosphatidylethanolamine. CDP-ethanolamine + 1,2-Diacyl-sn-glycerol <=> CMP + Phosphatidylethanolamine (R02057, EC 2.7.8.1). Catalysed by ethanolaminephosphotransferase: PADL01_0626500 (39740899).

[Reaction sequence 2 (genes listed for only part of it)]
1. Choline => Choline phosphate. ATP + Choline <=> ADP + Choline phosphate (R01021, EC 2.7.1.32). Catalysed by choline kinase: PADL01_1401300 (39743955).
2. Choline phosphate => CDP-choline. CTP + Choline phosphate <=> Diphosphate + CDP-choline (R01890, EC 2.7.7.15). Catalysed by choline-phosphate cytidylyltransferase: PADL01_1315500 (39743402).
3. CDP-choline => Phosphatidylcholine. Reaction R01321. No gene is listed for this step.

[Reaction sequence 3 (genes listed for only part of it)]
1. Phosphatidate => CDP-diacylglycerol. CTP + Phosphatidate <=> Diphosphate + CDP-diacylglycerol (R01799, EC 2.7.7.41). Catalysed by phosphatidate cytidylyltransferase: PADL01_1409500 (39744036).
2. CDP-diacylglycerol => Phosphatidylserine. Reaction R01800. No gene is listed for this step.
3. Phosphatidylserine => Phosphatidylethanolamine. Phosphatidylserine <=> Phosphatidylethanolamine + CO2 (R02055, EC 4.1.1.65). Catalysed by phosphatidylserine decarboxylase: PADL01_0926900 (39741799).

[Further reactions]
- Phosphatidate => 1,2-Diacyl-sn-glycerol. Phosphatidate + H2O <=> 1,2-Diacyl-sn-glycerol + Orthophosphate (R02239, EC 3.1.3.4). Catalysed by phosphatidate phosphatase LPIN: PADL01_0302000 (39739879).
- 1,2-Diacyl-sn-glycerol => Phosphatidate. ATP + 1,2-Diacyl-sn-glycerol <=> ADP + Phosphatidate (R02240, EC 2.7.1.107). Catalysed by diacylglycerol kinase (ATP): PADL01_0929500 (39741825), PADL01_1471300 (39744649).
- Phosphatidylcholine => 1-Acyl-sn-glycero-3-phosphocholine. Phosphatidylcholine + Sterol <=> 1-Acyl-sn-glycero-3-phosphocholine + Steryl ester (R02114, EC 2.3.1.43). Catalysed by lecithin-cholesterol acyltransferase: PADL01_0627500 (39740909).
- sn-Glycerol 3-phosphate <=> Glycerone phosphate. sn-Glycerol 3-phosphate + NAD+ <=> Glycerone phosphate + NADH + H+ (R00842, EC 1.1.1.8). Catalysed by glycerol-3-phosphate dehydrogenase (NAD+): PADL01_1112900 (39742375), PADL01_1216700 (39742875).
- sn-Glycerol 3-phosphate <=> Glycerone phosphate. sn-Glycerol 3-phosphate + FAD <=> Glycerone phosphate + FADH2 (R00848, EC 1.1.5.3). Catalysed by glycerol-3-phosphate dehydrogenase: PADL01_0305200 (39739911).
- sn-Glycerol 3-phosphate => 1-Acyl-sn-glycerol 3-phosphate. sn-Glycerol 3-phosphate + Acyl-CoA <=> 1-Acyl-sn-glycerol 3-phosphate + CoA (R00851, EC 2.3.1.15). Catalysed by glycerol-3-phosphate O-acyltransferase: PADL01_1317100 (39743418); glycerol-3-phosphate O-acyltransferase / dihydroxyacetone phosphate acyltransferase: PADL01_1213000 (39742838).
- Phosphatidylethanolamine => Ethanolamine phosphate + 1,2-Diacyl-sn-glycerol. Phosphatidylethanolamine + H2O <=> 1,2-Diacyl-sn-glycerol + Ethanolamine phosphate (R02052, EC 3.1.4.62). Catalysed by ceramide phosphoethanolamine synthase / phosphatidylethanolamine phospholipase C: PADL01_0623100 (39740865).
- Ethanolamine phosphate => N-Methylethanolamine phosphate. S-Adenosyl-L-methionine + Ethanolamine phosphate <=> S-Adenosyl-L-homocysteine + N-Methylethanolamine phosphate (R02037, EC 2.1.1.103). Catalysed by phosphoethanolamine N-methyltransferase: PADL01_1342100 (39743667).
- N-Methylethanolamine phosphate => Phosphodimethylethanolamine. S-Adenosyl-L-methionine + N-Methylethanolamine phosphate <=> S-Adenosyl-L-homocysteine + Phosphodimethylethanolamine (R06868, EC 2.1.1.103). Catalysed by phosphoethanolamine N-methyltransferase: PADL01_1342100.
- Phosphodimethylethanolamine => Choline phosphate. S-Adenosyl-L-methionine + Phosphodimethylethanolamine <=> S-Adenosyl-L-homocysteine + Choline phosphate (R06869, EC 2.1.1.103). Catalysed by phosphoethanolamine N-methyltransferase: PADL01_1342100.
- Phosphatidylethanolamine => Phosphatidylserine. Phosphatidylethanolamine + L-Serine <=> Phosphatidylserine + Ethanolamine (R07376, EC 2.7.8.29). Catalysed by phosphatidylserine synthase 2: PADL01_1365700 (39743904).
- CDP-diacylglycerol => Phosphatidylglycerophosphate. CDP-diacylglycerol + sn-Glycerol 3-phosphate <=> CMP + Phosphatidylglycerophosphate (R01801, EC 2.7.8.5). Catalysed by CDP-diacylglycerol---glycerol-3-phosphate 3-phosphatidyltransferase: PADL01_0819400 (39741415).
- Phosphatidylglycerol => Cardiolipin. 2 Phosphatidylglycerol <=> Cardiolipin + Glycerol (R07390, EC 2.7.8.-). Catalysed by cardiolipin synthase A/B: PADL01_0607600 (39740711).
- CDP-diacylglycerol => 1-Phosphatidyl-D-myo-inositol. CDP-diacylglycerol + myo-Inositol <=> CMP + 1-Phosphatidyl-D-myo-inositol (R01802, EC 2.7.8.11). Catalysed by CDP-diacylglycerol--inositol 3-phosphatidyltransferase: PADL01_1314500 (39743392).

This pathway is Glycerophospholipid metabolism - Plasmodium adleri.
KEGG pathway plag00564
Class: Metabolism > Lipid metabolism

[Modules complete in this genome]
- Phosphatidylethanolamine (PE) biosynthesis, ethanolamine => PE (M00092)
